# Nutrient uptake > metal homeostasis > reduction-based strategy uptake > metal ion-chelate reductase (FRO)

Organism: Utricularia gibba
Source: MapMan bin assignment (PLAZA 5.0)

Genes assigned to this bin (2):
- unitig_749.g13786
- unitig_0.g1261

Identifier: 25.4.1.1
Parent bin: Nutrient uptake > metal homeostasis > reduction-based strategy uptake
